Valine, leucine and isoleucine biosynthesis - Pyrobaculum islandicum
KEGG pathway pis00290
Organism: Pyrobaculum islandicum (Prokaryotes > Archaea > Thermoproteota > Pyrobaculum)
Projected from a reference pathway through KEGG orthologs, so not all of it need apply to this organism.
Only part of this genome's gene assignments is listed here.
Class: Metabolism > Amino acid metabolism

[Leucine biosynthesis, 2-oxoisovalerate => 2-oxoisocaproate (module M00432, complete in this genome)]
Step 1: 3-Methyl-2-oxobutanoic acid + Acetyl-CoA => alpha-Isopropylmalate. alpha-Isopropylmalate + CoA <=> Acetyl-CoA + 3-Methyl-2-oxobutanoic acid + H2O (R01213, EC 2.3.3.13). Catalysed by 2-isopropylmalate synthase: Pisl_1355, Pisl_1808, Pisl_1814.
Step 2: alpha-Isopropylmalate <=> (2R,3S)-3-Isopropylmalate. alpha-Isopropylmalate <=> 2-Isopropylmaleate + H2O (R03968, EC 4.2.1.33). Catalysed by 3-isopropylmalate/(R)-2-methylmalate dehydratase large subunit: Pisl_1806; 3-isopropylmalate/(R)-2-methylmalate dehydratase small subunit: Pisl_1813. Then: (2R,3S)-3-Isopropylmalate <=> 2-Isopropylmaleate + H2O (R04001, EC 4.2.1.33). Catalysed by 3-isopropylmalate/(R)-2-methylmalate dehydratase large subunit: Pisl_1806; 3-isopropylmalate/(R)-2-methylmalate dehydratase small subunit: Pisl_1813.
Step 3: (2R,3S)-3-Isopropylmalate => 4-Methyl-2-oxopentanoate. (2R,3S)-3-Isopropylmalate + NAD+ <=> (2S)-2-Isopropyl-3-oxosuccinate + NADH + H+ (R04426, EC 1.1.1.85). Catalysed by 3-isopropylmalate dehydrogenase: Pisl_1815. Then: 4-Methyl-2-oxopentanoate + CO2 <=> (2S)-2-Isopropyl-3-oxosuccinate (R01652). Non-enzymatic.

[Valine/isoleucine biosynthesis, pyruvate => valine / 2-oxobutanoate => isoleucine (module M00019, partly present)]
Step 1: Pyruvate => (S)-2-Acetolactate. (S)-2-Acetolactate + CO2 <=> 2 Pyruvate (R00226, EC 2.2.1.6). Catalysed by acetolactate synthase I/II/III large subunit: Pisl_0554; acetolactate synthase II small subunit: Pisl_0553.
Step 2: (S)-2-Acetolactate <=> 3-Hydroxy-3-methyl-2-oxobutanoic acid (R05071, EC 1.1.1.86). Catalysed by ketol-acid reductoisomerase: Pisl_0552.
Step 3: 3-Hydroxy-3-methyl-2-oxobutanoic acid <=> (R)-2,3-Dihydroxy-3-methylbutanoate. (R)-2,3-Dihydroxy-3-methylbutanoate + NADP+ <=> 3-Hydroxy-3-methyl-2-oxobutanoic acid + NADPH + H+ (R04440, EC 1.1.1.86). Catalysed by ketol-acid reductoisomerase: Pisl_0552.
* Alternative to steps 2-3: (S)-2-Acetolactate => (R)-2,3-Dihydroxy-3-methylbutanoate. (R)-2,3-Dihydroxy-3-methylbutanoate + NADP+ <=> (S)-2-Acetolactate + NADPH + H+ (R04439, EC 1.1.1.86). Catalysed by ketol-acid reductoisomerase: Pisl_0552.
Step 4: (R)-2,3-Dihydroxy-3-methylbutanoate => 3-Methyl-2-oxobutanoic acid. (R)-2,3-Dihydroxy-3-methylbutanoate <=> 3-Methyl-2-oxobutanoic acid + H2O (R04441, EC 4.2.1.9). Catalysed by dihydroxy-acid dehydratase: Pisl_0740.
Step 5: 3-Methyl-2-oxobutanoic acid => L-Valine. Reaction R01214.
Step 6: New starting compound: 2-Oxobutanoate => (S)-2-Aceto-2-hydroxybutanoate. Pyruvate + 2-Oxobutanoate <=> (S)-2-Aceto-2-hydroxybutanoate + CO2 (R08648, EC 2.2.1.6). Catalysed by acetolactate synthase I/II/III large subunit: Pisl_0554; acetolactate synthase II small subunit: Pisl_0553.
Step 7: (S)-2-Aceto-2-hydroxybutanoate <=> (R)-3-Hydroxy-3-methyl-2-oxopentanoate (R05069, EC 1.1.1.86). Catalysed by ketol-acid reductoisomerase: Pisl_0552.
Step 8: (R)-3-Hydroxy-3-methyl-2-oxopentanoate <=> (R)-2,3-Dihydroxy-3-methylpentanoate. (R)-2,3-Dihydroxy-3-methylpentanoate + NADP+ <=> (R)-3-Hydroxy-3-methyl-2-oxopentanoate + NADPH + H+ (R05068, EC 1.1.1.86). Catalysed by ketol-acid reductoisomerase: Pisl_0552.
Step 9: (R)-2,3-Dihydroxy-3-methylpentanoate => (S)-3-Methyl-2-oxopentanoic acid. (R)-2,3-Dihydroxy-3-methylpentanoate <=> (S)-3-Methyl-2-oxopentanoic acid + H2O (R05070, EC 4.2.1.9). Catalysed by dihydroxy-acid dehydratase: Pisl_0740.
Step 10: (S)-3-Methyl-2-oxopentanoic acid => L-Isoleucine. Reaction R02199.

[Isoleucine biosynthesis, pyruvate => 2-oxobutanoate (module M00535, partly present)]
Step 1: Pyruvate => (R)-2-Methylmalate. Reaction R07399.
Step 2: (R)-2-Methylmalate => 2-Methylmaleate. (R)-2-Methylmalate <=> 2-Methylmaleate + H2O (R03896, EC 4.2.1.35). Catalysed by 3-isopropylmalate/(R)-2-methylmalate dehydratase large subunit: Pisl_1806; 3-isopropylmalate/(R)-2-methylmalate dehydratase small subunit: Pisl_1813.
Step 3: 2-Methylmaleate => D-erythro-3-Methylmalate. 2-Methylmaleate + H2O <=> D-erythro-3-Methylmalate (R03898, EC 4.2.1.35). Catalysed by 3-isopropylmalate/(R)-2-methylmalate dehydratase large subunit: Pisl_1806; 3-isopropylmalate/(R)-2-methylmalate dehydratase small subunit: Pisl_1813.
Step 4: D-erythro-3-Methylmalate => 2-Oxobutanoate. 2-Oxobutanoate + CO2 + NADH + H+ <=> D-erythro-3-Methylmalate + NAD+ (R00994, EC 1.1.1.85). Catalysed by 3-isopropylmalate dehydrogenase: Pisl_1815.

[Further reactions]
* L-Threonine => 2-Oxobutanoate. L-Threonine <=> 2-Oxobutanoate + Ammonia (R00996, EC 4.3.1.19). Catalysed by threonine dehydratase: Pisl_1029.

[Modules complete in this genome]
* Leucine biosynthesis, 2-oxoisovalerate => 2-oxoisocaproate (M00432)
